Glycogen biosynthesis in Planococcus halocryophilus

Class: Glycan biosynthesis. Proteins placed by automatic annotation (unreviewed entries).

Member: glucose-1-phosphate adenylyltransferase (EC 2.7.7.27). Genes: glgC (BBI08_14200, A0A1C7DTY3)
  alpha-D-glucose 1-phosphate + ATP + H(+) = ADP-alpha-D-glucose + diphosphate [RHEA:12120]
Member: starch synthase (EC 2.4.1.21). Genes: glgA (BBI08_14210, A0A1C7DU50)
  [(1->4)-alpha-D-glucosyl](n) + ADP-alpha-D-glucose = [(1->4)-alpha-D-glucosyl](n+1) + ADP + H(+) [RHEA:18189]
Other members. Genes: BBI08_14195 (A0A1C7DU48)
